Lipid IV(A) biosynthesis in Centipeda artemidis F0399

Class: Glycolipid biosynthesis. Proteins placed by automatic annotation (unreviewed entries).

Sub-pathway: lipid IV(A) from (3R)-3-hydroxytetradecanoyl-[acyl-carrier-protein] and UDP-N-acetyl-alpha-D-glucosamine
Step 1 of 6: acyl-[acyl-carrier-protein]--UDP-N-acetylglucosamine O-acyltransferase (EC 2.3.1.129). Genes: lpxA (HMPREF9555_01075, E7N264)
  a (3R)-hydroxyacyl-[ACP] + UDP-N-acetyl-alpha-D-glucosamine = a UDP-3-O-[(3R)-3-hydroxyacyl]-N-acetyl-alpha-D-glucosamine + holo-[ACP] [RHEA:67812]
Step 2 of 6: UDP-3-O-acyl-N-acetylglucosamine deacetylase (EC 3.5.1.108). Genes: lpxC (HMPREF9555_01073, E7N262)
  a UDP-3-O-[(3R)-3-hydroxyacyl]-N-acetyl-alpha-D-glucosamine + H2O = a UDP-3-O-[(3R)-3-hydroxyacyl]-alpha-D-glucosamine + acetate [RHEA:67816]
Step 6 of 6: tetraacyldisaccharide 4'-kinase (EC 2.7.1.130). Genes: lpxK (HMPREF9555_01079, E7N268)
  a lipid A disaccharide + ATP = a lipid IVA + ADP + H(+) [RHEA:67840]
